A KEGG organism pathway
Organism: Yersinia rochesterensis (Prokaryotes > Bacteria > Enterobacteria > Yersinia)
The steps and any description are KEGG's general ones. This genome's genes are matched to them by orthology.

Reaction sequence 1 (genes listed for only part of it):
Step 1: D-Glucose 1-phosphate => UDP-glucose. UTP + D-Glucose 1-phosphate <=> Diphosphate + UDP-glucose (R00289, EC 2.7.7.9). Catalysed by UTP--glucose-1-phosphate uridylyltransferase: galU (CH54_987), galU (CH54_988).
Step 2: UDP-glucose => Amylose. Reaction R00292. No gene is listed for this step.
Step 3: From the substrate of step 1: D-Glucose 1-phosphate => ADP-glucose. ATP + D-Glucose 1-phosphate <=> Diphosphate + ADP-glucose (R00948, EC 2.7.7.27). Catalysed by glucose-1-phosphate adenylyltransferase: glgC (CH54_2345), glgC (CH54_832).
Step 4: ADP-glucose => Amylose. ADP-glucose + Amylose <=> ADP + Amylose (R02421, EC 2.4.1.21). Catalysed by starch synthase: glgA (CH54_2344).
Step 5: Amylose <=> Starch (R02110, EC 2.4.1.18). Catalysed by 1,4-alpha-glucan branching enzyme: glgB (CH54_2347).

Reaction sequence 2:
Step 1: Starch => D-Glucose 1-phosphate. Starch + Orthophosphate <=> Amylose + D-Glucose 1-phosphate (R02111, EC 2.4.1.1). Catalysed by glycogen phosphorylase: glgP (CH54_2335), glgP (CH54_2343); 4-alpha-glucanotransferase: malQ (CH54_2334); glycogen debranching enzyme: glgX (CH54_2346).
Step 2: D-Glucose 1-phosphate <=> D-Glucose 6-phosphate (R08639, EC 5.4.2.2). Catalysed by phosphoglucomutase: pgm (CH54_1171).

Further reactions:
D-Glucose => D-Glucose 6-phosphate. ATP + D-Glucose <=> ADP + D-Glucose 6-phosphate (R00299, EC 2.7.1.2). Catalysed by glucokinase: glk (CH54_1272).
D-Glucose 6-phosphate <=> D-Fructose 6-phosphate (R00771, EC 5.3.1.9). Catalysed by glucose-6-phosphate isomerase: CH54_2915.
alpha,alpha'-Trehalose 6-phosphate => D-Glucose + D-Glucose 6-phosphate. H2O + alpha,alpha'-Trehalose 6-phosphate <=> D-Glucose + D-Glucose 6-phosphate (R00837, EC 3.2.1.122, 3.2.1.93). Catalysed by trehalose-6-phosphate hydrolase: treC (CH54_3002); maltose-6'-phosphate glucosidase: CH54_3624.
alpha,alpha-Trehalose => alpha,alpha'-Trehalose 6-phosphate. alpha,alpha-Trehalose + Protein N(pi)-phospho-L-histidine <=> alpha,alpha'-Trehalose 6-phosphate + Protein histidine (R02780, EC 2.7.1.201). Catalysed by sugar PTS system EIIA component: ptbA (CH54_1297); trehalose PTS system EIIBC or EIIBCA component: treP (CH54_3001).
Cellobiose => 6-Phospho-beta-D-glucosyl-(1,4)-D-glucose. Protein N(pi)-phospho-L-histidine + Cellobiose <=> Protein histidine + 6-Phospho-beta-D-glucosyl-(1,4)-D-glucose (R11172, EC 2.7.1.205). Catalysed by cellobiose PTS system EIIA component: CH54_3873, CH54_1539; cellobiose PTS system EIIB component: CH54_3876, CH54_1542; cellobiose PTS system EIIC component: CH54_3875, celB (CH54_1541).
6-Phospho-beta-D-glucosyl-(1,4)-D-glucose => D-Glucose 6-phosphate + D-Glucose. 6-Phospho-beta-D-glucosyl-(1,4)-D-glucose + H2O <=> D-Glucose + D-Glucose 6-phosphate (R00839, EC 3.2.1.86). Catalysed by 6-phospho-beta-glucosidase: CH54_2291; 6-phospho-beta-glucosidase: CH54_3874, CH54_3986, CH54_1237, CH54_1540.
Starch <=> Dextrin + Maltose (R02112, EC 3.2.1.1). Catalysed by alpha-amylase: CH54_2482, CH54_733.
Maltose => D-Glucose. Maltose + H2O <=> 2 D-Glucose (R00028, EC 3.2.1.20). Catalysed by alpha-glucosidase: CH54_3648, CH54_3446.
Maltose => Maltose 6'-phosphate. Protein N(pi)-phospho-L-histidine + Maltose <=> Protein histidine + Maltose 6'-phosphate (R04111, EC 2.7.1.208). Catalysed by alpha-glucoside PTS system EIICB component: CH54_3623; sugar PTS system EIIA component: ptbA; maltose/glucose PTS system EIICB component: CH54_447.
Maltose 6'-phosphate => D-Glucose + D-Glucose 6-phosphate. H2O + Maltose 6'-phosphate <=> D-Glucose + D-Glucose 6-phosphate (R00838, EC 3.2.1.122). Catalysed by maltose-6'-phosphate glucosidase: CH54_3624.
Maltose => D-Glucose + Amylose. Amylose + n D-Glucose <=> n Maltose (R05196, EC 2.4.1.25). Catalysed by 4-alpha-glucanotransferase: malQ.
Maltodextrin => Maltose. Maltodextrin + H2O <=> Maltose (R11262, EC 3.2.1.1). Catalysed by alpha-amylase: CH54_2482, CH54_733.
Sucrose => D-Glucose + D-Fructose. Sucrose + H2O <=> D-Fructose + D-Glucose (R00801, EC 3.2.1.20). Catalysed by alpha-glucosidase: CH54_3648, CH54_3446.
D-Fructose => D-Fructose 6-phosphate. ATP + D-Fructose <=> ADP + D-Fructose 6-phosphate (R00760, EC 2.7.1.4). Catalysed by fructokinase: CH54_3639.
UDP-glucose => Cellulose. UDP-glucose + Cellulose <=> UDP + Cellulose (R02889, EC 2.4.1.12). Catalysed by cellulose synthase (UDP-forming): bcsA (CH54_2408).

Name of this pathway: Starch and sucrose metabolism - Yersinia rochesterensis
KEGG pathway ykr00500
Class: Metabolism > Carbohydrate metabolism

Modules complete in this genome:
Glycogen degradation, glycogen => glucose-6P (M00855)
Glycogen biosynthesis, glucose-1P => glycogen/starch (M00854)
